KBase model GCF_001652565.1: Glycine, serine and threonine metabolism
Organism: Shinella sp. HZN7
31 reactions and 60 genes.
The model file names no subsystems; reactions are grouped by the subsystem or pathway that their identifiers have in BiGG, VMH, KEGG or MetaCyc, so a group may be only a fragment of its pathway.

- ATP + L-Aspartate ⇌ ADP + 4-Phospho-L-aspartate in the cytosol. ATP:L-aspartate 4-phosphotransferase (EC 2.7.2.4), encoded by shn_RS19000. KEGG R00480.
- NADPH + H+ + 4-Phospho-L-aspartate → NADP + Phosphate + L-Aspartate4-semialdehyde in the cytosol. L-Aspartate-4-semialdehyde:NADP+ oxidoreductase (phosphorylating) (EC 1.2.1.11), encoded by shn_RS19815. KEGG R02291.
- NAD + L-Homoserine ⇌ NADH + H+ + L-Aspartate4-semialdehyde in the cytosol. L-Homoserine:NAD+ oxidoreductase (EC 1.1.1.3), encoded by shn_RS08250. KEGG R01773.
- NADP + L-Homoserine ⇌ NADPH + H+ + L-Aspartate4-semialdehyde in the cytosol. L-Homoserine:NADP+ oxidoreductase (EC 1.1.1.3), encoded by shn_RS08250. KEGG R01775.
- ATP + Glycerate ⇌ ADP + H+ + 3-Phosphoglycerate in the cytosol. ATP:(R)-glycerate 3-phosphotransferase (EC 2.7.1.31), encoded by shn_RS02845. KEGG R01514.
- NAD + 3-Phosphoglycerate ⇌ NADH + H+ + 3-Phosphonooxypyruvate in the cytosol. 3-Phospho-D-glycerate:NAD+ 2-oxidoreductase (EC 1.1.1.95), encoded by shn_RS21145 and shn_RS32770 and shn_RS14960 and shn_RS02910 and shn_RS17480 and shn_RS25800 and shn_RS15620 and shn_RS33735 and shn_RS28355. KEGG R01513.
- 2-Oxoglutarate + phosphoserine ⇌ L-Glutamate + 3-Phosphonooxypyruvate in the cytosol. 3-Phosphoserine:2-oxoglutarate aminotransferase (EC 2.6.1.52), encoded by shn_RS14965. KEGG R04173.
- H2O + O2 + Sarcosine → H2O2 + Glycine + Formaldehyde in the cytosol. Sarcosine:oxygen oxidoreductase (demethylating) (EC 1.5.3.1), encoded by shn_RS15565 and shn_RS32565 and shn_RS16960 and shn_RS14430 and shn_RS15550 and shn_RS14420 and shn_RS32575. KEGG R00610.
- H2O + Glycine + 5-10-Methylenetetrahydrofolate ⇌ L-Serine + Tetrahydrofolate in the cytosol. 5,10-Methylenetetrahydrofolate:glycine hydroxymethyltransferase (EC 2.1.2.1), encoded by shn_RS06610 and shn_RS26070. KEGG R00945.
- L-Serine → NH3 + Pyruvate in the cytosol. L-serine ammonia-lyase (EC 4.2.1.13, 4.3.1.17, 4.3.1.19), encoded by shn_RS08920. KEGG R00220.
- L-Serine + Indoleglycerol phosphate → H2O + L-Tryptophan + Glyceraldehyde3-phosphate in the cytosol. L-serine hydro-lyase [adding 1-C-(indol-3-yl)glycerol 3-phosphate; L-tryptophan and glyceraldehyde-3-phosphate-forming] (EC 4.2.1.20), encoded by shn_RS20085 and shn_RS20080. KEGG R02722.
- Tetrahydrofolate + S-Aminomethyldihydrolipoylprotein → NH3 + 5-10-Methylenetetrahydrofolate + Dihydrolipolprotein in the cytosol. S-aminomethyldihydrolipoylprotein:(6S)-tetrahydrofolate aminomethyltransferase (ammonia-forming) (EC 2.1.2.10), encoded by shn_RS09050 and shn_RS09055. KEGG R04125.
- NAD + Dihydrolipolprotein ⇌ NADH + H+ + Lipoylprotein in the cytosol. dihydrolipoylprotein:NAD+ oxidoreductase (EC 1.8.1.4), encoded by (shn_RS09060 and shn_RS09055) or shn_RS09055. KEGG R03815.
- Glycine + H+ + Lipoylprotein → CO2 + S-Aminomethyldihydrolipoylprotein in the cytosol. glycine:lipoylprotein oxidoreductase (decarboxylating and acceptor-aminomethylating) (EC 1.4.4.2), encoded by shn_RS09060. KEGG R03425.
- H2O + O2 + Glycine → NH3 + H2O2 + Glyoxalate in the cytosol. glycine:oxygen oxidoreductase (deaminating) (EC 1.4.3.19, 1.4.3.2, 1.4.3.3), encoded by shn_RS16235 and shn_RS13410. KEGG R00366.
- Glycine + H+ + Succinyl-CoA → CoA + CO2 + 5-Aminolevulinate in the cytosol. Succinyl-CoA:glycine C-succinyl-transferase(decarboxylating) (EC 2.3.1.37), encoded by shn_RS19130. KEGG R00830.
- L-Threonine ⇌ Glycine + Acetaldehyde in the cytosol. L-threonine acetaldehyde-lyase (glycine-forming) (EC 4.1.2.5), encoded by shn_RS26810 and shn_RS15390. KEGG R00751.
- Acetyl-CoA + Glycine ⇌ CoA + L-2-Amino-acetoacetate in the cytosol. Acetyl-CoA:glycine C-acetyltransferase (EC 2.3.1.29), encoded by shn_RS12495. KEGG R00371.
- NAD + L-Threonine ⇌ NADH + H+ + L-2-Amino-acetoacetate in the cytosol. L-Threonine:NAD+ oxidoreductase (EC 1.1.1.103), encoded by shn_RS12490 and shn_RS28765. KEGG R01465.
- H2O + O2 + Aminoacetone → NH3 + H2O2 + 2-Oxopropanal in the cytosol. Aminoacetone:oxygen oxidoreductase(deaminating)(flavin-containing) (EC 1.4.3.21, 1.4.3.4), encoded by shn_RS15985. KEGG R02529.
- NADP + Glycerate ⇌ NADPH + H+ + Hydroxypyruvate in the cytosol. D-Glycerate:NADP+ 2-oxidoreductase (EC 1.1.1.79, 1.1.1.81), encoded by shn_RS01420 and shn_RS20795. KEGG R01392.
- NAD + Glycerate ⇌ NADH + H+ + Hydroxypyruvate in the cytosol. D-Glycerate:NAD+ 2-oxidoreductase (EC 1.1.1.26, 1.1.1.29, 1.1.1.81), encoded by shn_RS01420 and shn_RS20795. KEGG R01388.
- ATP + L-Homoserine ⇌ ADP + H+ + O-Phospho-L-homoserine in the cytosol. ATP:L-homoserine O-phosphotransferase (EC 2.7.1.39), encoded by shn_RS28160 and shn_RS04280 and shn_RS24090. KEGG R01771.
- H2O + O-Phospho-L-homoserine → Phosphate + L-Threonine in the cytosol. O-phospho-L-homoserine phosphate-lyase (adding water;L-threonine-forming) (EC 4.2.3.1, 4.2.99.2), encoded by shn_RS04340. KEGG R01466.
- L-Threonine → NH3 + 2-Oxobutyrate in the cytosol. L-threonine ammonia-lyase (2-oxobutanoate-forming) (EC 4.3.1.19), encoded by (shn_RS29250 and shn_RS23120) or shn_RS07740. KEGG R00996.
- H2O + phosphoserine → Phosphate + L-Serine in the cytosol. O-phospho-L-serine phosphohydrolase (EC 3.1.3.3), encoded by shn_RS11060. KEGG R00582.
- D-Serine → NH3 + Pyruvate in the cytosol. D-serine ammonia-lyase (EC 4.3.1.18), encoded by shn_RS26055. KEGG R00221.
- NAD + Choline ⇌ NADH + H+ + Betaine aldehyde in the cytosol. choline dehydrogenase (EC 1.1.1.1), encoded by shn_RS16840 and shn_RS15945 and shn_RS17280 and shn_RS04930 and shn_RS25925 and shn_RS25305 and shn_RS02825 and shn_RS29415 and shn_RS02700. KEGG R08557.
- H2O + NAD + Betaine aldehyde → NADH + 2 H+ + BET in the cytosol. p-cumic alcohol:NAD+ oxidoreductase (EC 1.2.1.8), encoded by shn_RS04935. KEGG R02565.
- Homocysteine + BET → L-Methionine + Dimethylglycine in the cytosol. Trimethylaminoacetate:L-homosysteine S-methyltransferase (EC 2.1.1.5), encoded by shn_RS10510. KEGG R02821.
- H2O + NADP + Betaine aldehyde → NADPH + 2 H+ + BET in the cytosol. p-Cumic alcohol:NADP+ oxidoreductase (EC 1.2.1.8), encoded by shn_RS04935. KEGG R02566.

Genes: shn_RS04935, shn_RS08920, shn_RS09060, shn_RS09055, shn_RS19000, shn_RS02845, shn_RS06610, shn_RS26070, shn_RS16235, shn_RS13410, shn_RS15565, shn_RS32565, shn_RS16960, shn_RS14430, shn_RS15550, shn_RS14420, shn_RS32575, shn_RS15985, shn_RS08250, shn_RS19815, shn_RS29250, shn_RS23120, shn_RS07740, shn_RS01420, shn_RS20795, shn_RS28160, shn_RS04280, shn_RS24090, shn_RS10510, shn_RS11060, shn_RS04340, shn_RS19130, shn_RS21145, shn_RS32770, shn_RS14960, shn_RS02910, shn_RS17480, shn_RS25800, shn_RS15620, shn_RS33735, shn_RS28355, shn_RS09050, shn_RS12490, shn_RS28765, shn_RS26055, shn_RS26810, shn_RS15390, shn_RS16840, shn_RS15945, shn_RS17280, shn_RS04930, shn_RS25925, shn_RS25305, shn_RS02825, shn_RS29415, shn_RS02700, shn_RS20085, shn_RS20080, shn_RS12495, shn_RS14965